N(7)-methylguanine-tRNA biosynthesis in Friedmanniella luteola

Class: tRNA modification. Proteins placed by automatic annotation (unreviewed entries).

Member: tRNA (guanine(46)-N(7))-methyltransferase (EC 2.1.1.33). Genes: trmB (SAMN04488543_3474, A0A1H1YX20)
  guanosine(46) in tRNA + S-adenosyl-L-methionine = N(7)-methylguanosine(46) in tRNA + S-adenosyl-L-homocysteine [RHEA:42708]
